Glycogen biosynthesis in Anaerococcus octavius

Class: Glycan biosynthesis. Proteins placed by automatic annotation (unreviewed entries).

Member: glucose-1-phosphate adenylyltransferase (EC 2.7.7.27). Genes: glgC (CYJ34_03620, A0A2I1M9R4)
  alpha-D-glucose 1-phosphate + ATP + H(+) = ADP-alpha-D-glucose + diphosphate [RHEA:12120]
Member: starch synthase (EC 2.4.1.21). Genes: glgA (CYJ34_03630, A0A2I1M9X5)
  [(1->4)-alpha-D-glucosyl](n) + ADP-alpha-D-glucose = [(1->4)-alpha-D-glucosyl](n+1) + ADP + H(+) [RHEA:18189]
Other members. Genes: CYJ34_08615 (A0A2I1M4R9)
